Organism: Botryosphaeria dothidea. Proteins placed by automatic annotation (unreviewed entries).

Sub-pathway: L-alanine and anthranilate from L-kynurenine
Step 1 of 1: kynureninase (EC 3.7.1.3). Genes: BNA5 (GTA08_BOTSDO05930, A0A8H4IT96), BNA5 (GTA08_BOTSDO11686, A0A8H4J3Z9)
  L-kynurenine + H2O = anthranilate + L-alanine + H(+) [RHEA:16813]
  3-hydroxy-L-kynurenine + H2O = 3-hydroxyanthranilate + L-alanine + H(+) [RHEA:25143]

Pathway: L-kynurenine degradation (amino-acid degradation) in Botryosphaeria dothidea.
